Organism: Glycine max
Source: MapMan bin assignment (MapMan store resource 533)

Genes assigned to this bin (6):
- LOC100810748 (casein kinase II subunit alpha-2)
- LOC100819679 (casein kinase II subunit alpha-2)
- LOC100817795 (casein kinase II subunit alpha-4, chloroplastic)
- LOC100776388 (casein kinase II subunit alpha)
- LOC100813528 (casein kinase II subunit alpha-2)
- LOC100820471 (casein kinase II subunit alpha-1-like)

MapMan bin: Protein modification > phosphorylation > CMGC protein kinase superfamily > CK-II protein kinase heterodimer > catalytic subunit alpha
Identifier: 18.4.3.9.1
Parent bin: Protein modification > phosphorylation > CMGC protein kinase superfamily > CK-II protein kinase heterodimer
